A KEGG organism pathway
Organism: Zhouia spongiae (Prokaryotes > Bacteria > Bacteroidota > Zhouia)
Genes are placed on KEGG's reference pathway by orthology. The organism may not use every step.

[Genes]
- mfd (MQE36_03655): transcription-repair coupling factor [K03723; EC 5.6.2.4]
- uvrA (MQE36_11980): excinuclease ABC subunit UvrA [K03701]
- uvrA (MQE36_13535): excinuclease ABC subunit UvrA [K03701]
- uvrB (MQE36_10740): excinuclease ABC subunit UvrB [K03702]
- uvrC (MQE36_03725): excinuclease ABC subunit UvrC [K03703]
- MQE36_13945: UvrD-helicase domain-containing protein [K03657; EC 5.6.2.4]
- polA (MQE36_02825): DNA polymerase I [K02335; EC 2.7.7.7]
- ligA (MQE36_14240): NAD-dependent DNA ligase LigA [K01972; EC 6.5.1.2]

The pathway described above: Nucleotide excision repair - Zhouia spongiae
KEGG pathway zsp03420
Class: Genetic Information Processing > Replication and repair
